Starch and sucrose metabolism - Cryptococcus neoformans var. grubii H99
KEGG pathway cng00500
Organism: Cryptococcus neoformans var. grubii H99 (Eukaryotes > Fungi > Basidiomycetes > Tremellomycetes)
The steps and any description are KEGG's general ones. This genome's genes are matched to them by orthology.
Only part of this genome's gene assignments is listed here.
Class: Metabolism > Carbohydrate metabolism

Reactions:
UDP-glucose => Amylose. UDP-glucose + Amylose <=> UDP + Amylose (R00292, EC 2.4.1.11). Catalysed by glycogen synthase: CNAG_04621; glycogenin: CNAG_05293.
D-Glucose => D-Glucose 6-phosphate. ATP + D-Glucose <=> ADP + D-Glucose 6-phosphate (R00299, EC 2.7.1.1). Catalysed by hexokinase: CNAG_03769.
alpha,alpha-Trehalose => D-Glucose. alpha,alpha-Trehalose + H2O <=> 2 D-Glucose (R00010, EC 3.2.1.28). Catalysed by alpha,alpha-trehalase: CNAG_03525, CNAG_03785.
UDP-glucose + D-Glucose 6-phosphate => alpha,alpha'-Trehalose 6-phosphate. UDP-glucose + alpha-D-Glucose 6-phosphate <=> UDP + alpha,alpha'-Trehalose 6-phosphate (R02737, EC 2.4.1.15). Catalysed by trehalose 6-phosphate synthase/phosphatase: CNAG_03765.
alpha,alpha'-Trehalose 6-phosphate => alpha,alpha-Trehalose. alpha,alpha'-Trehalose 6-phosphate + H2O <=> alpha,alpha-Trehalose + Orthophosphate (R02778, EC 3.1.3.12). Catalysed by trehalose 6-phosphate synthase/phosphatase: CNAG_03765.
Cellobiose => D-Glucose. Cellobiose + H2O <=> 2 D-Glucose (R00306, EC 3.2.1.21). Catalysed by beta-glucosidase: CNAG_02588; beta-glucosidase: CNAG_05369, CNAG_06931, CNAG_06936, CNAG_06985, CNAG_07600, CNAG_07707.
Cellulose => Cellodextrin. Cellulose + H2O <=> Cellulose + Cellodextrin (R11307, EC 3.2.1.4). Catalysed by endoglucanase: CNAG_00799.
Cellodextrin => Cellobiose + D-Glucose. Cellodextrin + (n-2) H2O <=> (n-2) D-Glucose + Cellobiose (R02887, EC 3.2.1.21). Catalysed by beta-glucosidase: CNAG_02588; beta-glucosidase: CNAG_05369, CNAG_06931, CNAG_06936, CNAG_06985, CNAG_07600, CNAG_07707.
Cellodextrin <=> Cellobiose (R11308, EC 3.2.1.4). Catalysed by endoglucanase: CNAG_00799.
Maltose => D-Glucose. Maltose + H2O <=> 2 D-Glucose (R00028, EC 3.2.1.20). Catalysed by alpha-glucosidase: CNAG_05471, CNAG_06260.
Sucrose => D-Glucose + D-Fructose. Sucrose + H2O <=> D-Fructose + D-Glucose (R00801, EC 3.2.1.20, 3.2.1.26). Catalysed by alpha-glucosidase: CNAG_05471, CNAG_06260; beta-fructofuranosidase: CNAG_06924.
D-Fructose => D-Fructose 6-phosphate. ATP + D-Fructose <=> ADP + D-Fructose 6-phosphate (R00760, EC 2.7.1.1). Catalysed by hexokinase: CNAG_03769.
Sucrose 6-phosphate => D-Fructose + D-Glucose 6-phosphate. Sucrose 6-phosphate + H2O <=> D-Fructose + D-Glucose 6-phosphate (R03921, EC 3.2.1.26). Catalysed by beta-fructofuranosidase: CNAG_06924.
UDP-glucose => 1,3-beta-D-Glucan. UDP-glucose + 1,3-beta-D-Glucan <=> UDP + 1,3-beta-D-Glucan (R03118, EC 2.4.1.34). Catalysed by 1,3-beta-glucan synthase: CNAG_06508.
beta-D-Glucoside => D-Glucose. beta-D-Glucoside + H2O <=> D-Glucose + ROH (R03527, EC 3.2.1.21). Catalysed by beta-glucosidase: CNAG_02588; beta-glucosidase: CNAG_05369, CNAG_06931, CNAG_06936, CNAG_06985, CNAG_07600, CNAG_07707.

Modules complete in this genome:
Glycogen biosynthesis, glucose-1P => glycogen/starch (M00854)
